Pathway: Polyketide sugar unit biosynthesis - Yersinia mollaretii
KEGG pathway ymo00523
Organism: Yersinia mollaretii (Prokaryotes > Bacteria > Enterobacteria > Yersinia)
Projected from a reference pathway through KEGG orthologs, so not all of it need apply to this organism.
Class: Metabolism > Metabolism of terpenoids and polyketides

[dTDP-L-Rha biosynthesis, Glc-1P => dTDP-L-Rha (module M00793, partly present)]
1. D-Glucose 1-phosphate => dTDP-glucose. dTTP + D-Glucose 1-phosphate <=> Diphosphate + dTDP-glucose (R02328, EC 2.7.7.24). Catalysed by glucose-1-phosphate thymidylyltransferase: rfbA (HRD69_04315).
2. dTDP-glucose => dTDP-4-oxo-6-deoxy-D-glucose. dTDP-glucose <=> dTDP-4-oxo-6-deoxy-D-glucose + H2O (R06513, EC 4.2.1.46). Catalysed by dTDP-glucose 4,6-dehydratase: rffG (HRD69_04320).
3. dTDP-4-oxo-6-deoxy-D-glucose => dTDP-4-dehydro-beta-L-rhamnose. Reaction R06514. No gene is listed for this step.
4. dTDP-4-dehydro-beta-L-rhamnose => dTDP-L-rhamnose. Reaction R02777. No gene is listed for this step.
